Organism: Roseivirga misakiensis. Proteins placed by automatic annotation (unreviewed entries).

Sub-pathway: UDP-alpha-D-glucuronate from UDP-alpha-D-glucose
Step 1 of 1: UDP-glucose 6-dehydrogenase (EC 1.1.1.22). Genes: BFP71_03540 (A0A1E5T5W9)
  UDP-alpha-D-glucose + 2 NAD(+) + H2O = UDP-alpha-D-glucuronate + 2 NADH + 3 H(+) [RHEA:23596]

Pathway: UDP-alpha-D-glucuronate biosynthesis (nucleotide-sugar biosynthesis) in Roseivirga misakiensis.
